Galactose metabolism in Martinezella paranaensis

Class: Carbohydrate metabolism. Proteins placed by automatic annotation (unreviewed entries).

Member: UDP-glucose 4-epimerase (EC 5.1.3.2). Genes: GGD50_002341 (A0A7W8XQG0), GGD50_004230 (A0A7W8XUE9), GGD50_004705 (A0A7W8XV00), GGD50_003643 (A0A7W9D242)
  UDP-alpha-D-glucose = UDP-alpha-D-galactose [RHEA:22168]
